One subsystem of EMBL GEMs Melaminivora alkalimesophila CY1, a genome-scale metabolic model of Melaminivora alkalimesophila CY1: 5 reactions and 1 gene.
The model file names no subsystems; reactions are grouped by the subsystem or pathway that their identifiers have in BiGG, VMH, KEGG or MetaCyc, so a group may be only a fragment of its pathway.

1. 4 hydroxybenzoate NADPHoxygen oxidoreductase  3 hydroxylating, EC 1.14.13.33
   4-Hydroxybenzoate + H+ + NADPH + O2 => H2O + NADP+ + 3,4-Dihydroxybenzoate  (cytosol)

2. Protocatechuate 3 4 dioxygenase, EC 1.13.11.3
   O2 + 3,4-Dihydroxybenzoate => 2 H+ + Cis,cis-Butadiene-1,2,4-tricarboxylate  (cytosol)

3. MUCCY kt, EC 5.5.1.2
   H+ + Cis,cis-Butadiene-1,2,4-tricarboxylate => 4-Carboxymuconolactone  (cytosol)

4. 3-oxoadipate enol-lactone hydrolase, EC 3.1.1.24
   H2O + 5-Oxo-4,5-dihydrofuran-2-acetate => H+ + 3-Oxoadipate  (cytosol)
   Genes: WP_019374102.1

5. 3-oxoadipate CoA-transferase, EC 2.8.3.6
   Succinyl-CoA + 3-Oxoadipate => 3-Oxoadipyl-CoA + Succinate  (cytosol)

Subsystem: Aromatic Compounds Degradation, B Ketoadipate pathway